# Cell cycle organisation > DNA replication > maturation > auxiliary factor (JHS1/DNA2)

Organism: Setaria viridis
Source: MapMan bin assignment (PLAZA 5.0)

Genes assigned to this bin (1):
- LOC117865965 (DNA replication ATP-dependent helicase/nuclease JHS1)

Identifier: 13.2.4.4
Parent bin: Cell cycle organisation > DNA replication > maturation
